PSMB2: predicted functional interactions
Reactome functional interaction network. Organism: Homo sapiens.

- PSMB2 has a predicted functional interaction (classifier score) with PSMB10 (1.00), PSMB11 (0.93), PSMB8 (1.00), PSMB9 (1.00), RAD23A (0.89), RAD23B (0.89), UBE2A (0.89), UBE2B (0.89), VCP (0.98), YWHAE (0.91).